Pathway: Glycerolipid metabolism - Vibrio fluvialis
KEGG pathway vfl00561
Organism: Vibrio fluvialis (Prokaryotes > Bacteria > other Gammaproteobacteria > Vibrio)
Projected from a reference pathway through KEGG orthologs, so not all of it need apply to this organism.
Only part of this genome's gene assignments is listed here.
Class: Metabolism > Lipid metabolism

[Acylglycerol degradation (module M00098, partly present)]
1) Triacylglycerol => 1,2-Diacyl-sn-glycerol. Triacylglycerol + H2O <=> 1,2-Diacyl-sn-glycerol + Fatty acid (R02250, EC 3.1.1.3). Catalysed by triacylglycerol lipase: AL536_05460.
2) 1,2-Diacyl-sn-glycerol => 1-Acylglycerol. 1,2-Diacyl-sn-glycerol + H2O <=> 1-Acylglycerol + Fatty acid (R02687, EC 3.1.1.3). Catalysed by triacylglycerol lipase: AL536_05460.
3) 1-Acylglycerol => Glycerol. Reaction R01351.

[Further reactions]
  sn-Glycerol 3-phosphate => 1-Acyl-sn-glycerol 3-phosphate. sn-Glycerol 3-phosphate + Acyl-CoA <=> 1-Acyl-sn-glycerol 3-phosphate + CoA (R00851, EC 2.3.1.15). Catalysed by glycerol-3-phosphate O-acyltransferase: AL536_20945.
  1-Acyl-sn-glycerol 3-phosphate => Phosphatidate. Phosphatidate + CoA <=> 1-Acyl-sn-glycerol 3-phosphate + Acyl-CoA (R02241, EC 2.3.1.51). Catalysed by 1-acyl-sn-glycerol-3-phosphate acyltransferase: AL536_07670.
  Glycerol => sn-Glycerol 3-phosphate. ATP + Glycerol <=> ADP + sn-Glycerol 3-phosphate (R00847, EC 2.7.1.30). Catalysed by glycerol kinase: glpK (AL536_02465).
  Acyl phosphate + sn-Glycerol 3-phosphate => 1-Acyl-sn-glycerol 3-phosphate. Acyl phosphate + sn-Glycerol 3-phosphate <=> 1-Acyl-sn-glycerol 3-phosphate + Orthophosphate (R12241, EC 2.3.1.275). Catalysed by acyl phosphate:glycerol-3-phosphate acyltransferase: AL536_18190.
  1,2-Diacyl-sn-glycerol => Phosphatidate. ATP + 1,2-Diacyl-sn-glycerol <=> ADP + Phosphatidate (R02240, EC 2.7.1.107). Catalysed by diacylglycerol kinase (ATP): AL536_09355, AL536_11300, AL536_20950.
  Digalactosyl-diacylglycerol => 1,2-Diacyl-3-beta-D-galactosyl-sn-glycerol. Digalactosyl-diacylglycerol + H2O <=> 1,2-Diacyl-3-beta-D-galactosyl-sn-glycerol + D-Galactose (R04470, EC 3.2.1.22). Catalysed by alpha-galactosidase: AL536_12260.
  D-Glycerate => 2-Phospho-D-glycerate. D-Glycerate + ATP <=> 2-Phospho-D-glycerate + ADP (R08572, EC 2.7.1.165). Catalysed by glycerate 2-kinase: AL536_05880, AL536_06565.
  Acyl-[acyl-carrier protein] => Acyl phosphate. Acyl-[acyl-carrier protein] + Orthophosphate <=> Acyl phosphate + Acyl-carrier protein (R12240, EC 2.3.1.274). Catalysed by phosphate acyltransferase: AL536_10465.
